Organism: Solanum melongena
Source: PlantRegMap (part 5 of 5)
Method: promoter scan with the factor's binding motif, no further support

Genes with the motif in their promoter, continued:
Sme2.5_10236.1_g00004.1, Sme2.5_02659.1_g00004.1, Sme2.5_00776.1_g00006.1, Sme2.5_02659.1_g00005.1, Sme2.5_01100.1_g00003.1, Sme2.5_05184.1_g00001.1, Sme2.5_02824.1_g00002.1, Sme2.5_02385.1_g00001.1, Sme2.5_01795.1_g00004.1, Sme2.5_06123.1_g00003.1, Sme2.5_06261.1_g00004.1, Sme2.5_02347.1_g00004.1, Sme2.5_01219.1_g00008.1, Sme2.5_17538.1_g00002.1, Sme2.5_01610.1_g00002.1, Sme2.5_01630.1_g00007.1, Sme2.5_01593.1_g00007.1, Sme2.5_04669.1_g00003.1, Sme2.5_01078.1_g00013.1, Sme2.5_03853.1_g00002.1, Sme2.5_07364.1_g00002.1, Sme2.5_14940.1_g00002.1, Sme2.5_20392.1_g00002.1, Sme2.5_01633.1_g00003.1, Sme2.5_03456.1_g00002.1,
Sme2.5_07210.1_g00005.1, Sme2.5_06832.1_g00003.1, Sme2.5_01402.1_g00002.1, Sme2.5_04978.1_g00004.1, Sme2.5_05876.1_g00001.1, Sme2.5_11804.1_g00001.1, Sme2.5_03424.1_g00001.1, Sme2.5_02720.1_g00008.1, Sme2.5_00925.1_g00006.1, Sme2.5_31472.1_g00001.1, Sme2.5_00018.1_g00020.1, Sme2.5_12785.1_g00001.1, Sme2.5_02377.1_g00001.1, Sme2.5_02268.1_g00009.1, Sme2.5_04287.1_g00002.1, Sme2.5_00043.1_g00008.1, Sme2.5_02107.1_g00005.1, Sme2.5_21780.1_g00001.1, Sme2.5_00495.1_g00011.1, Sme2.5_11664.1_g00003.1, Sme2.5_07148.1_g00001.1, Sme2.5_02902.1_g00003.1, Sme2.5_00988.1_g00005.1, Sme2.5_17214.1_g00001.1, Sme2.5_10417.1_g00003.1,
Sme2.5_00009.1_g00049.1, Sme2.5_02784.1_g00006.1, Sme2.5_00371.1_g00005.1, Sme2.5_06422.1_g00003.1, Sme2.5_32952.1_g00001.1, Sme2.5_01376.1_g00008.1, Sme2.5_03303.1_g00003.1, Sme2.5_03253.1_g00002.1, Sme2.5_04531.1_g00008.1, Sme2.5_00377.1_g00014.1, Sme2.5_04309.1_g00005.1, Sme2.5_18406.1_g00001.1, Sme2.5_00017.1_g00036.1, Sme2.5_04403.1_g00003.1, Sme2.5_04987.1_g00002.1, Sme2.5_02615.1_g00001.1, Sme2.5_12668.1_g00001.1, Sme2.5_05225.1_g00006.1, Sme2.5_05139.1_g00005.1, Sme2.5_09604.1_g00001.1, Sme2.5_00420.1_g00017.1, Sme2.5_01382.1_g00011.1, Sme2.5_04029.1_g00005.1, Sme2.5_09146.1_g00005.1, Sme2.5_22210.1_g00002.1,
Sme2.5_04102.1_g00001.1, Sme2.5_09887.1_g00003.1, Sme2.5_10878.1_g00003.1, Sme2.5_12341.1_g00001.1, Sme2.5_13656.1_g00001.1, Sme2.5_00846.1_g00001.1, Sme2.5_05415.1_g00002.1, Sme2.5_00952.1_g00011.1, Sme2.5_01278.1_g00003.1, Sme2.5_12101.1_g00002.1, Sme2.5_05502.1_g00008.1, Sme2.5_03636.1_g00002.1, Sme2.5_01395.1_g00003.1, Sme2.5_04628.1_g00003.1, Sme2.5_03869.1_g00007.1, Sme2.5_00127.1_g00020.1, Sme2.5_04193.1_g00003.1, Sme2.5_04061.1_g00002.1, Sme2.5_02135.1_g00006.1, Sme2.5_00699.1_g00010.1, Sme2.5_00089.1_g00003.1, Sme2.5_03263.1_g00002.1, Sme2.5_04394.1_g00003.1, Sme2.5_06196.1_g00004.1, Sme2.5_02549.1_g00006.1,
Sme2.5_03564.1_g00002.1, Sme2.5_04411.1_g00004.1, Sme2.5_03912.1_g00005.1, Sme2.5_00085.1_g00016.1, Sme2.5_06237.1_g00001.1, Sme2.5_09833.1_g00002.1, Sme2.5_01854.1_g00002.1, Sme2.5_01514.1_g00012.1, Sme2.5_04816.1_g00002.1, Sme2.5_11217.1_g00001.1, Sme2.5_00748.1_g00003.1, Sme2.5_00538.1_g00004.1, Sme2.5_13978.1_g00001.1, Sme2.5_01323.1_g00010.1, Sme2.5_00013.1_g00007.1, Sme2.5_00730.1_g00015.1, Sme2.5_07111.1_g00002.1, Sme2.5_00030.1_g00001.1, Sme2.5_01208.1_g00008.1, Sme2.5_09569.1_g00002.1, Sme2.5_12793.1_g00003.1, Sme2.5_01217.1_g00006.1, Sme2.5_10574.1_g00002.1, Sme2.5_03036.1_g00002.1, Sme2.5_00696.1_g00006.1,
Sme2.5_00401.1_g00005.1, Sme2.5_00393.1_g00004.1, Sme2.5_10251.1_g00002.1, Sme2.5_01216.1_g00009.1, Sme2.5_00836.1_g00003.1, Sme2.5_01012.1_g00008.1, Sme2.5_05028.1_g00005.1, Sme2.5_00495.1_g00007.1, Sme2.5_00021.1_g00007.1, Sme2.5_13983.1_g00002.1, Sme2.5_00571.1_g00006.1, Sme2.5_07023.1_g00002.1, Sme2.5_00846.1_g00008.1, Sme2.5_11831.1_g00002.1, Sme2.5_00197.1_g00002.1, Sme2.5_02292.1_g00002.1, Sme2.5_00044.1_g00024.1, Sme2.5_05599.1_g00002.1, Sme2.5_13344.1_g00003.1, Sme2.5_04437.1_g00004.1, Sme2.5_03425.1_g00009.1, Sme2.5_06042.1_g00001.1, Sme2.5_03410.1_g00002.1, Sme2.5_04651.1_g00004.1, Sme2.5_00483.1_g00026.1,
Sme2.5_03155.1_g00001.1, Sme2.5_00310.1_g00006.1, Sme2.5_06996.1_g00001.1, Sme2.5_10980.1_g00001.1, Sme2.5_04694.1_g00001.1, Sme2.5_14748.1_g00002.1, Sme2.5_14321.1_g00001.1, Sme2.5_01591.1_g00007.1, Sme2.5_08831.1_g00001.1, Sme2.5_10534.1_g00002.1, Sme2.5_01150.1_g00007.1, Sme2.5_00460.1_g00013.1, Sme2.5_01075.1_g00013.1, Sme2.5_06446.1_g00003.1, Sme2.5_07227.1_g00001.1, Sme2.5_00344.1_g00003.1, Sme2.5_00284.1_g00003.1, Sme2.5_01098.1_g00015.1, Sme2.5_00700.1_g00005.1, Sme2.5_00216.1_g00005.1, Sme2.5_06981.1_g00002.1, Sme2.5_01663.1_g00005.1, Sme2.5_01382.1_g00007.1, Sme2.5_01279.1_g00001.1, Sme2.5_07077.1_g00002.1,
Sme2.5_01357.1_g00001.1, Sme2.5_01209.1_g00001.1, Sme2.5_02761.1_g00001.1, Sme2.5_03105.1_g00004.1, Sme2.5_06919.1_g00004.1, Sme2.5_01098.1_g00009.1, Sme2.5_14288.1_g00001.1, Sme2.5_00492.1_g00008.1, Sme2.5_02500.1_g00007.1, Sme2.5_01868.1_g00005.1, Sme2.5_00951.1_g00009.1, Sme2.5_06429.1_g00001.1, Sme2.5_04917.1_g00005.1, Sme2.5_06896.1_g00004.1, Sme2.5_06605.1_g00004.1, Sme2.5_11530.1_g00004.1, Sme2.5_03453.1_g00001.1, Sme2.5_03086.1_g00004.1, Sme2.5_30013.1_g00001.1, Sme2.5_05607.1_g00002.1, Sme2.5_10640.1_g00001.1, Sme2.5_09769.1_g00002.1, Sme2.5_03572.1_g00001.1, Sme2.5_00607.1_g00007.1, Sme2.5_07037.1_g00004.1,
Sme2.5_11932.1_g00004.1, Sme2.5_05580.1_g00002.1, Sme2.5_07288.1_g00002.1, Sme2.5_07258.1_g00003.1, Sme2.5_00972.1_g00009.1, Sme2.5_00145.1_g00004.1, Sme2.5_01834.1_g00005.1, Sme2.5_00517.1_g00006.1, Sme2.5_00059.1_g00020.1, Sme2.5_09656.1_g00003.1, Sme2.5_00043.1_g00004.1, Sme2.5_13377.1_g00001.1, Sme2.5_05075.1_g00004.1, Sme2.5_02035.1_g00007.1, Sme2.5_00955.1_g00014.1, Sme2.5_15047.1_g00003.1, Sme2.5_00942.1_g00010.1, Sme2.5_04022.1_g00004.1, Sme2.5_00225.1_g00031.1, Sme2.5_08019.1_g00003.1, Sme2.5_03012.1_g00002.1, Sme2.5_03472.1_g00006.1, Sme2.5_00172.1_g00005.1, Sme2.5_07049.1_g00002.1, Sme2.5_01284.1_g00006.1,
Sme2.5_03278.1_g00002.1, Sme2.5_00565.1_g00003.1, Sme2.5_00008.1_g00035.1, Sme2.5_07926.1_g00003.1, Sme2.5_01146.1_g00014.1, Sme2.5_01392.1_g00002.1, Sme2.5_01887.1_g00003.1, Sme2.5_00286.1_g00015.1, Sme2.5_01946.1_g00001.1, Sme2.5_02785.1_g00006.1, Sme2.5_10933.1_g00001.1, Sme2.5_02124.1_g00003.1, Sme2.5_05120.1_g00001.1, Sme2.5_02087.1_g00003.1, Sme2.5_06386.1_g00004.1, Sme2.5_00909.1_g00010.1, Sme2.5_03314.1_g00002.1, Sme2.5_00908.1_g00012.1, Sme2.5_00344.1_g00012.1, Sme2.5_18951.1_g00002.1, Sme2.5_05942.1_g00003.1, Sme2.5_01875.1_g00006.1, Sme2.5_06444.1_g00006.1, Sme2.5_00017.1_g00008.1, Sme2.5_04359.1_g00001.1,
Sme2.5_09608.1_g00002.1, Sme2.5_03534.1_g00008.1, Sme2.5_00955.1_g00010.1, Sme2.5_02311.1_g00005.1, Sme2.5_00797.1_g00013.1, Sme2.5_02501.1_g00006.1, Sme2.5_17238.1_g00004.1, Sme2.5_03417.1_g00009.1, Sme2.5_00446.1_g00002.1, Sme2.5_00009.1_g00035.1, Sme2.5_00752.1_g00003.1, Sme2.5_02819.1_g00004.1, Sme2.5_27027.1_g00001.1, Sme2.5_00661.1_g00005.1, Sme2.5_02233.1_g00006.1, Sme2.5_09448.1_g00002.1, Sme2.5_00855.1_g00003.1, Sme2.5_06943.1_g00001.1, Sme2.5_02998.1_g00003.1, Sme2.5_00432.1_g00004.1, Sme2.5_08105.1_g00003.1, Sme2.5_05890.1_g00001.1, Sme2.5_12114.1_g00005.1, Sme2.5_07787.1_g00001.1, Sme2.5_00247.1_g00005.1,
Sme2.5_01807.1_g00003.1, Sme2.5_01347.1_g00011.1, Sme2.5_30819.1_g00001.1, Sme2.5_05868.1_g00001.1, Sme2.5_01937.1_g00004.1, Sme2.5_08832.1_g00002.1, Sme2.5_03944.1_g00006.1, Sme2.5_07544.1_g00003.1, Sme2.5_10279.1_g00001.1, Sme2.5_12081.1_g00002.1, Sme2.5_04375.1_g00012.1, Sme2.5_04698.1_g00002.1, Sme2.5_17079.1_g00002.1, Sme2.5_00464.1_g00005.1, Sme2.5_00442.1_g00017.1, Sme2.5_00682.1_g00007.1, Sme2.5_00243.1_g00010.1, Sme2.5_03914.1_g00001.1, Sme2.5_01584.1_g00006.1, Sme2.5_01395.1_g00007.1, Sme2.5_01862.1_g00008.1, Sme2.5_07076.1_g00002.1, Sme2.5_08522.1_g00001.1, Sme2.5_06246.1_g00003.1, Sme2.5_10113.1_g00002.1,
Sme2.5_00015.1_g00015.1, Sme2.5_00584.1_g00018.1, Sme2.5_01455.1_g00009.1, Sme2.5_03305.1_g00003.1, Sme2.5_09983.1_g00005.1, Sme2.5_01056.1_g00010.1, Sme2.5_07999.1_g00004.1, Sme2.5_01119.1_g00006.1, Sme2.5_00441.1_g00005.1, Sme2.5_02723.1_g00005.1, Sme2.5_01610.1_g00007.1, Sme2.5_00723.1_g00006.1, Sme2.5_01905.1_g00004.1, Sme2.5_00921.1_g00006.1, Sme2.5_07417.1_g00003.1, Sme2.5_12436.1_g00002.1, Sme2.5_00661.1_g00015.1, Sme2.5_05245.1_g00005.1, Sme2.5_00779.1_g00015.1, Sme2.5_00813.1_g00009.1, Sme2.5_02496.1_g00008.1, Sme2.5_01334.1_g00005.1, Sme2.5_02764.1_g00003.1, Sme2.5_04456.1_g00004.1, Sme2.5_02408.1_g00005.1,
Sme2.5_00005.1_g00014.1, Sme2.5_00968.1_g00001.1, Sme2.5_00095.1_g00005.1, Sme2.5_00357.1_g00012.1, Sme2.5_14164.1_g00001.1, Sme2.5_09418.1_g00001.1, Sme2.5_00396.1_g00019.1, Sme2.5_00003.1_g00004.1, Sme2.5_03424.1_g00003.1, Sme2.5_04692.1_g00001.1, Sme2.5_00225.1_g00021.1, Sme2.5_00375.1_g00003.1, Sme2.5_03029.1_g00006.1, Sme2.5_04838.1_g00002.1, Sme2.5_01441.1_g00004.1, Sme2.5_00175.1_g00002.1, Sme2.5_06501.1_g00003.1, Sme2.5_05768.1_g00002.1, Sme2.5_09067.1_g00001.1, Sme2.5_25419.1_g00001.1, Sme2.5_01319.1_g00011.1, Sme2.5_01846.1_g00002.1, Sme2.5_00017.1_g00026.1, Sme2.5_05274.1_g00003.1, Sme2.5_00791.1_g00004.1,
Sme2.5_00018.1_g00004.1, Sme2.5_00578.1_g00003.1, Sme2.5_26344.1_g00001.1, Sme2.5_12268.1_g00001.1, Sme2.5_02569.1_g00007.1, Sme2.5_00866.1_g00004.1, Sme2.5_01096.1_g00003.1, Sme2.5_00045.1_g00009.1, Sme2.5_02926.1_g00007.1, Sme2.5_04963.1_g00002.1, Sme2.5_03212.1_g00002.1, Sme2.5_10812.1_g00004.1, Sme2.5_00894.1_g00006.1, Sme2.5_04537.1_g00003.1, Sme2.5_08293.1_g00002.1, Sme2.5_01175.1_g00002.1, Sme2.5_08105.1_g00004.1, Sme2.5_05783.1_g00003.1, Sme2.5_04403.1_g00006.1, Sme2.5_03856.1_g00002.1, Sme2.5_08067.1_g00003.1, Sme2.5_01254.1_g00004.1, Sme2.5_00388.1_g00015.1, Sme2.5_00006.1_g00037.1, Sme2.5_01944.1_g00004.1,
Sme2.5_06408.1_g00005.1, Sme2.5_07825.1_g00001.1, Sme2.5_03768.1_g00004.1, Sme2.5_01388.1_g00004.1, Sme2.5_09308.1_g00004.1, Sme2.5_00609.1_g00013.1, Sme2.5_04824.1_g00002.1, Sme2.5_05225.1_g00004.1, Sme2.5_04483.1_g00007.1, Sme2.5_09059.1_g00002.1, Sme2.5_08916.1_g00006.1, Sme2.5_00986.1_g00001.1, Sme2.5_00398.1_g00022.1, Sme2.5_00469.1_g00018.1, Sme2.5_07006.1_g00004.1, Sme2.5_11634.1_g00001.1, Sme2.5_09080.1_g00001.1, Sme2.5_07104.1_g00003.1, Sme2.5_01649.1_g00015.1, Sme2.5_02198.1_g00002.1, Sme2.5_01228.1_g00008.1, Sme2.5_01411.1_g00008.1, Sme2.5_07696.1_g00004.1, Sme2.5_05596.1_g00002.1, Sme2.5_00052.1_g00004.1,
Sme2.5_00360.1_g00002.1, Sme2.5_03027.1_g00008.1, Sme2.5_04427.1_g00007.1, Sme2.5_05533.1_g00002.1, Sme2.5_02571.1_g00001.1, Sme2.5_00013.1_g00033.1, Sme2.5_01404.1_g00008.1, Sme2.5_07277.1_g00001.1, Sme2.5_20521.1_g00001.1, Sme2.5_01645.1_g00005.1, Sme2.5_16298.1_g00001.1, Sme2.5_00201.1_g00013.1, Sme2.5_05967.1_g00006.1, Sme2.5_12126.1_g00001.1, Sme2.5_05807.1_g00002.1, Sme2.5_13351.1_g00002.1, Sme2.5_13040.1_g00001.1, Sme2.5_00058.1_g00002.1, Sme2.5_16420.1_g00001.1, Sme2.5_01132.1_g00007.1, Sme2.5_01301.1_g00008.1, Sme2.5_08918.1_g00002.1, Sme2.5_13304.1_g00001.1, Sme2.5_09469.1_g00003.1, Sme2.5_00389.1_g00015.1,
Sme2.5_00474.1_g00010.1, Sme2.5_03223.1_g00005.1, Sme2.5_02037.1_g00006.1, Sme2.5_02484.1_g00003.1, Sme2.5_05037.1_g00004.1, Sme2.5_00447.1_g00004.1, Sme2.5_02941.1_g00006.1, Sme2.5_23050.1_g00001.1, Sme2.5_01932.1_g00009.1, Sme2.5_00005.1_g00029.1, Sme2.5_04477.1_g00006.1, Sme2.5_07771.1_g00010.1, Sme2.5_00761.1_g00012.1, Sme2.5_02973.1_g00001.1, Sme2.5_13558.1_g00002.1, Sme2.5_01561.1_g00011.1, Sme2.5_00331.1_g00014.1, Sme2.5_00723.1_g00003.1, Sme2.5_06021.1_g00004.1, Sme2.5_14379.1_g00001.1, Sme2.5_00900.1_g00012.1, Sme2.5_00286.1_g00026.1, Sme2.5_13549.1_g00002.1, Sme2.5_03156.1_g00003.1, Sme2.5_01482.1_g00008.1,
Sme2.5_01142.1_g00015.1, Sme2.5_17068.1_g00001.1, Sme2.5_01244.1_g00001.1, Sme2.5_17655.1_g00001.1, Sme2.5_03438.1_g00002.1, Sme2.5_00003.1_g00027.1, Sme2.5_11925.1_g00004.1, Sme2.5_02191.1_g00005.1, Sme2.5_02476.1_g00002.1, Sme2.5_00621.1_g00007.1, Sme2.5_12265.1_g00002.1, Sme2.5_06085.1_g00005.1, Sme2.5_03067.1_g00005.1, Sme2.5_06618.1_g00002.1, Sme2.5_04802.1_g00002.1, Sme2.5_00555.1_g00003.1, Sme2.5_02981.1_g00002.1, Sme2.5_00016.1_g00027.1, Sme2.5_13314.1_g00001.1, Sme2.5_00657.1_g00003.1, Sme2.5_05202.1_g00004.1, Sme2.5_02566.1_g00005.1, Sme2.5_04754.1_g00002.1, Sme2.5_00295.1_g00005.1, Sme2.5_00999.1_g00011.1,
Sme2.5_15096.1_g00002.1, Sme2.5_00307.1_g00019.1, Sme2.5_00250.1_g00001.1, Sme2.5_05406.1_g00005.1, Sme2.5_02743.1_g00003.1, Sme2.5_08087.1_g00004.1, Sme2.5_00556.1_g00021.1, Sme2.5_02503.1_g00004.1, Sme2.5_12267.1_g00003.1, Sme2.5_00048.1_g00025.1, Sme2.5_04057.1_g00003.1, Sme2.5_14095.1_g00002.1, Sme2.5_01491.1_g00006.1, Sme2.5_02663.1_g00006.1, Sme2.5_00838.1_g00006.1, Sme2.5_01991.1_g00005.1, Sme2.5_05562.1_g00003.1, Sme2.5_01403.1_g00009.1, Sme2.5_06553.1_g00002.1, Sme2.5_04732.1_g00003.1, Sme2.5_01173.1_g00009.1, Sme2.5_04886.1_g00002.1, Sme2.5_08111.1_g00001.1, Sme2.5_15259.1_g00003.1, Sme2.5_00140.1_g00013.1,
Sme2.5_00740.1_g00003.1, Sme2.5_00609.1_g00015.1, Sme2.5_13653.1_g00001.1, Sme2.5_02154.1_g00006.1, Sme2.5_10273.1_g00003.1, Sme2.5_00721.1_g00012.1, Sme2.5_06598.1_g00002.1, Sme2.5_00091.1_g00014.1, Sme2.5_07375.1_g00003.1, Sme2.5_08997.1_g00002.1, Sme2.5_17494.1_g00001.1, Sme2.5_10110.1_g00002.1, Sme2.5_02330.1_g00001.1, Sme2.5_26336.1_g00001.1, Sme2.5_02322.1_g00001.1, Sme2.5_22376.1_g00003.1, Sme2.5_05101.1_g00002.1, Sme2.5_03762.1_g00002.1, Sme2.5_08274.1_g00002.1, Sme2.5_04090.1_g00006.1, Sme2.5_10216.1_g00001.1, Sme2.5_05015.1_g00003.1, Sme2.5_09985.1_g00003.1, Sme2.5_02914.1_g00003.1, Sme2.5_01247.1_g00008.1,
Sme2.5_03460.1_g00003.1, Sme2.5_00621.1_g00016.1, Sme2.5_03914.1_g00005.1, Sme2.5_04008.1_g00004.1, Sme2.5_12113.1_g00004.1, Sme2.5_07915.1_g00002.1, Sme2.5_03364.1_g00002.1, Sme2.5_13888.1_g00001.1, Sme2.5_02949.1_g00007.1, Sme2.5_00531.1_g00005.1, Sme2.5_17749.1_g00002.1, Sme2.5_00521.1_g00005.1, Sme2.5_12091.1_g00002.1, Sme2.5_16576.1_g00002.1, Sme2.5_05590.1_g00001.1, Sme2.5_02876.1_g00004.1, Sme2.5_14136.1_g00003.1, Sme2.5_00010.1_g00019.1, Sme2.5_04213.1_g00001.1, Sme2.5_02324.1_g00002.1, Sme2.5_01821.1_g00005.1, Sme2.5_02561.1_g00008.1, Sme2.5_16720.1_g00001.1, Sme2.5_24672.1_g00001.1, Sme2.5_02790.1_g00004.1,
Sme2.5_03079.1_g00001.1, Sme2.5_07849.1_g00001.1, Sme2.5_01857.1_g00002.1, Sme2.5_14627.1_g00003.1, Sme2.5_10110.1_g00001.1, Sme2.5_00323.1_g00015.1, Sme2.5_30368.1_g00001.1, Sme2.5_03807.1_g00005.1, Sme2.5_01158.1_g00003.1, Sme2.5_00319.1_g00013.1, Sme2.5_06422.1_g00001.1, Sme2.5_08136.1_g00004.1, Sme2.5_00192.1_g00010.1, Sme2.5_07539.1_g00001.1, Sme2.5_01314.1_g00008.1, Sme2.5_03412.1_g00007.1, Sme2.5_03047.1_g00005.1, Sme2.5_10887.1_g00002.1, Sme2.5_03015.1_g00006.1, Sme2.5_14393.1_g00001.1, Sme2.5_08767.1_g00001.1, Sme2.5_00196.1_g00014.1, Sme2.5_01868.1_g00006.1, Sme2.5_01546.1_g00007.1, Sme2.5_01252.1_g00006.1,
Sme2.5_08495.1_g00003.1, Sme2.5_00211.1_g00016.1, Sme2.5_12670.1_g00001.1, Sme2.5_05236.1_g00001.1, Sme2.5_15090.1_g00001.1, Sme2.5_12829.1_g00002.1, Sme2.5_06496.1_g00002.1, Sme2.5_01879.1_g00007.1, Sme2.5_01835.1_g00001.1, Sme2.5_00979.1_g00014.1, Sme2.5_00414.1_g00001.1, Sme2.5_01364.1_g00004.1, Sme2.5_01837.1_g00009.1, Sme2.5_00417.1_g00010.1, Sme2.5_05868.1_g00003.1, Sme2.5_07411.1_g00003.1, Sme2.5_01075.1_g00007.1, Sme2.5_24963.1_g00001.1, Sme2.5_00083.1_g00014.1, Sme2.5_01854.1_g00007.1, Sme2.5_11316.1_g00002.1, Sme2.5_11077.1_g00001.1, Sme2.5_09050.1_g00003.1, Sme2.5_14202.1_g00001.1, Sme2.5_00085.1_g00008.1,
Sme2.5_01341.1_g00014.1, Sme2.5_07520.1_g00001.1, Sme2.5_05619.1_g00001.1, Sme2.5_00112.1_g00032.1, Sme2.5_15483.1_g00001.1, Sme2.5_01017.1_g00003.1, Sme2.5_01840.1_g00007.1, Sme2.5_00186.1_g00015.1, Sme2.5_16734.1_g00002.1, Sme2.5_02257.1_g00004.1, Sme2.5_01089.1_g00010.1, Sme2.5_01180.1_g00006.1, Sme2.5_04871.1_g00005.1, Sme2.5_03637.1_g00009.1, Sme2.5_07833.1_g00002.1, Sme2.5_10391.1_g00010.1, Sme2.5_05379.1_g00003.1, Sme2.5_01699.1_g00010.1, Sme2.5_01940.1_g00006.1, Sme2.5_11362.1_g00002.1, Sme2.5_03484.1_g00004.1, Sme2.5_02355.1_g00012.1, Sme2.5_04477.1_g00007.1, Sme2.5_02651.1_g00002.1, Sme2.5_04792.1_g00004.1,
Sme2.5_04398.1_g00003.1, Sme2.5_02349.1_g00002.1, Sme2.5_01545.1_g00018.1, Sme2.5_06264.1_g00001.1, Sme2.5_01173.1_g00005.1, Sme2.5_00215.1_g00006.1, Sme2.5_04411.1_g00009.1, Sme2.5_07185.1_g00003.1, Sme2.5_00384.1_g00002.1, Sme2.5_05891.1_g00001.1, Sme2.5_00168.1_g00010.1, Sme2.5_10946.1_g00002.1, Sme2.5_00350.1_g00007.1, Sme2.5_07349.1_g00002.1, Sme2.5_00228.1_g00011.1, Sme2.5_06130.1_g00003.1, Sme2.5_01799.1_g00002.1, Sme2.5_10525.1_g00004.1, Sme2.5_00029.1_g00022.1, Sme2.5_01142.1_g00003.1, Sme2.5_21748.1_g00002.1, Sme2.5_01709.1_g00009.1, Sme2.5_05982.1_g00003.1, Sme2.5_29599.1_g00001.1, Sme2.5_00977.1_g00003.1,
Sme2.5_00398.1_g00027.1, Sme2.5_09477.1_g00003.1, Sme2.5_00589.1_g00002.1, Sme2.5_02556.1_g00009.1, Sme2.5_01659.1_g00012.1, Sme2.5_02595.1_g00007.1, Sme2.5_00873.1_g00004.1, Sme2.5_00024.1_g00025.1, Sme2.5_02788.1_g00002.1, Sme2.5_00559.1_g00004.1, Sme2.5_01115.1_g00010.1, Sme2.5_04542.1_g00001.1, Sme2.5_00547.1_g00010.1, Sme2.5_03650.1_g00003.1, Sme2.5_00225.1_g00039.1, Sme2.5_00800.1_g00007.1, Sme2.5_20536.1_g00001.1, Sme2.5_06836.1_g00002.1, Sme2.5_00696.1_g00001.1, Sme2.5_03727.1_g00005.1, Sme2.5_04830.1_g00003.1, Sme2.5_09165.1_g00001.1, Sme2.5_04069.1_g00005.1, Sme2.5_00192.1_g00007.1, Sme2.5_00098.1_g00006.1,
Sme2.5_01346.1_g00002.1, Sme2.5_01346.1_g00011.1, Sme2.5_02420.1_g00014.1, Sme2.5_13748.1_g00004.1, Sme2.5_04769.1_g00004.1, Sme2.5_04557.1_g00002.1, Sme2.5_00108.1_g00011.1, Sme2.5_08723.1_g00002.1, Sme2.5_00398.1_g00026.1, Sme2.5_09504.1_g00002.1, Sme2.5_01208.1_g00004.1, Sme2.5_14449.1_g00001.1, Sme2.5_00063.1_g00004.1, Sme2.5_00829.1_g00014.1, Sme2.5_00705.1_g00005.1, Sme2.5_02552.1_g00002.1, Sme2.5_00457.1_g00002.1, Sme2.5_12880.1_g00002.1, Sme2.5_14289.1_g00001.1, Sme2.5_08337.1_g00004.1, Sme2.5_02536.1_g00008.1, Sme2.5_01571.1_g00006.1, Sme2.5_02677.1_g00004.1, Sme2.5_00301.1_g00004.1, Sme2.5_01679.1_g00007.1,
Sme2.5_06873.1_g00007.1, Sme2.5_01643.1_g00016.1, Sme2.5_02133.1_g00001.1, Sme2.5_00045.1_g00027.1, Sme2.5_03533.1_g00001.1, Sme2.5_01976.1_g00010.1, Sme2.5_04836.1_g00003.1, Sme2.5_15704.1_g00001.1, Sme2.5_06408.1_g00004.1, Sme2.5_01096.1_g00009.1, Sme2.5_01249.1_g00001.1, Sme2.5_19800.1_g00001.1, Sme2.5_09278.1_g00001.1, Sme2.5_08179.1_g00002.1, Sme2.5_08821.1_g00002.1, Sme2.5_01620.1_g00003.1, Sme2.5_00145.1_g00008.1, Sme2.5_19120.1_g00001.1, Sme2.5_01874.1_g00006.1, Sme2.5_00550.1_g00009.1, Sme2.5_05650.1_g00002.1, Sme2.5_01417.1_g00010.1, Sme2.5_00357.1_g00009.1, Sme2.5_02768.1_g00003.1, Sme2.5_03129.1_g00006.1,
Sme2.5_10113.1_g00003.1, Sme2.5_00064.1_g00002.1, Sme2.5_00345.1_g00001.1, Sme2.5_01646.1_g00005.1, Sme2.5_00398.1_g00018.1, Sme2.5_00169.1_g00001.1, Sme2.5_06177.1_g00003.1, Sme2.5_15690.1_g00003.1, Sme2.5_02229.1_g00007.1, Sme2.5_03879.1_g00003.1, Sme2.5_02194.1_g00002.1, Sme2.5_03832.1_g00002.1, Sme2.5_08946.1_g00003.1, Sme2.5_04997.1_g00005.1, Sme2.5_16973.1_g00001.1, Sme2.5_06742.1_g00001.1, Sme2.5_00161.1_g00021.1, Sme2.5_01037.1_g00006.1, Sme2.5_00940.1_g00001.1, Sme2.5_00430.1_g00013.1, Sme2.5_14068.1_g00001.1, Sme2.5_04563.1_g00003.1, Sme2.5_06000.1_g00002.1, Sme2.5_18695.1_g00001.1, Sme2.5_01961.1_g00004.1,
Sme2.5_03092.1_g00004.1, Sme2.5_03358.1_g00002.1, Sme2.5_00406.1_g00008.1, Sme2.5_00569.1_g00010.1, Sme2.5_09377.1_g00003.1, Sme2.5_05423.1_g00003.1, Sme2.5_00086.1_g00011.1, Sme2.5_12820.1_g00003.1, Sme2.5_05555.1_g00004.1, Sme2.5_02852.1_g00005.1, Sme2.5_11103.1_g00001.1, Sme2.5_01046.1_g00003.1, Sme2.5_13567.1_g00001.1, Sme2.5_01727.1_g00002.1, Sme2.5_02497.1_g00001.1, Sme2.5_01698.1_g00012.1, Sme2.5_00555.1_g00006.1, Sme2.5_00631.1_g00003.1, Sme2.5_05706.1_g00003.1, Sme2.5_05798.1_g00002.1, Sme2.5_00671.1_g00003.1, Sme2.5_09799.1_g00001.1, Sme2.5_06719.1_g00001.1, Sme2.5_00243.1_g00013.1, Sme2.5_00934.1_g00006.1,
Sme2.5_01617.1_g00009.1, Sme2.5_04454.1_g00010.1, Sme2.5_00758.1_g00007.1, Sme2.5_00195.1_g00012.1, Sme2.5_00827.1_g00007.1, Sme2.5_07945.1_g00003.1, Sme2.5_02052.1_g00004.1, Sme2.5_06798.1_g00008.1, Sme2.5_05419.1_g00001.1, Sme2.5_04199.1_g00008.1, Sme2.5_03309.1_g00002.1, Sme2.5_09374.1_g00001.1, Sme2.5_03831.1_g00005.1, Sme2.5_00942.1_g00009.1, Sme2.5_05274.1_g00004.1, Sme2.5_03891.1_g00003.1, Sme2.5_10486.1_g00002.1, Sme2.5_07665.1_g00003.1, Sme2.5_00819.1_g00006.1, Sme2.5_02659.1_g00003.1, Sme2.5_04157.1_g00006.1, Sme2.5_00172.1_g00022.1, Sme2.5_04098.1_g00007.1, Sme2.5_22122.1_g00001.1, Sme2.5_03305.1_g00002.1,
Sme2.5_02377.1_g00006.1, Sme2.5_10082.1_g00003.1, Sme2.5_08471.1_g00001.1, Sme2.5_00742.1_g00011.1, Sme2.5_00004.1_g00025.1, Sme2.5_03122.1_g00007.1, Sme2.5_03304.1_g00002.1, Sme2.5_03790.1_g00007.1, Sme2.5_00103.1_g00003.1, Sme2.5_01644.1_g00001.1, Sme2.5_01013.1_g00007.1, Sme2.5_02049.1_g00004.1, Sme2.5_24130.1_g00001.1, Sme2.5_00085.1_g00038.1, Sme2.5_07452.1_g00002.1, Sme2.5_00347.1_g00005.1, Sme2.5_01477.1_g00005.1, Sme2.5_03497.1_g00004.1, Sme2.5_00408.1_g00011.1, Sme2.5_03838.1_g00005.1, Sme2.5_02090.1_g00010.1, Sme2.5_00557.1_g00008.1, Sme2.5_01494.1_g00005.1, Sme2.5_00746.1_g00010.1, Sme2.5_03180.1_g00003.1,
Sme2.5_02824.1_g00003.1, Sme2.5_00779.1_g00005.1, Sme2.5_02631.1_g00002.1, Sme2.5_18511.1_g00002.1, Sme2.5_29942.1_g00001.1, Sme2.5_16059.1_g00001.1, Sme2.5_00711.1_g00001.1, Sme2.5_11620.1_g00003.1, Sme2.5_11202.1_g00001.1, Sme2.5_00661.1_g00003.1, Sme2.5_12455.1_g00002.1, Sme2.5_01686.1_g00005.1, Sme2.5_02185.1_g00001.1, Sme2.5_03566.1_g00004.1, Sme2.5_00013.1_g00020.1, Sme2.5_03875.1_g00003.1, Sme2.5_03132.1_g00001.1, Sme2.5_05231.1_g00002.1, Sme2.5_00495.1_g00006.1, Sme2.5_09630.1_g00002.1, Sme2.5_04742.1_g00002.1, Sme2.5_08163.1_g00001.1, Sme2.5_03810.1_g00005.1, Sme2.5_00943.1_g00012.1, Sme2.5_06226.1_g00004.1,
Sme2.5_04552.1_g00005.1, Sme2.5_01005.1_g00012.1, Sme2.5_21351.1_g00001.1, Sme2.5_00025.1_g00027.1, Sme2.5_04223.1_g00002.1, Sme2.5_12117.1_g00001.1, Sme2.5_10737.1_g00001.1, Sme2.5_00230.1_g00014.1, Sme2.5_10983.1_g00001.1, Sme2.5_00206.1_g00009.1, Sme2.5_10639.1_g00003.1, Sme2.5_07427.1_g00001.1, Sme2.5_00673.1_g00011.1, Sme2.5_15979.1_g00002.1, Sme2.5_02377.1_g00009.1, Sme2.5_01361.1_g00002.1, Sme2.5_01374.1_g00007.1, Sme2.5_03121.1_g00008.1, Sme2.5_06828.1_g00002.1, Sme2.5_00023.1_g00024.1, Sme2.5_07938.1_g00002.1, Sme2.5_07098.1_g00002.1, Sme2.5_00180.1_g00003.1, Sme2.5_17481.1_g00001.1, Sme2.5_12477.1_g00001.1,
Sme2.5_00878.1_g00001.1, Sme2.5_06540.1_g00002.1, Sme2.5_00478.1_g00007.1, Sme2.5_00324.1_g00009.1, Sme2.5_09168.1_g00002.1, Sme2.5_23823.1_g00001.1, Sme2.5_03160.1_g00002.1, Sme2.5_08949.1_g00002.1, Sme2.5_01472.1_g00002.1, Sme2.5_02164.1_g00007.1, Sme2.5_07817.1_g00002.1, Sme2.5_02511.1_g00009.1, Sme2.5_13392.1_g00002.1, Sme2.5_03078.1_g00006.1, Sme2.5_05643.1_g00001.1, Sme2.5_00859.1_g00003.1, Sme2.5_09938.1_g00004.1, Sme2.5_06265.1_g00001.1, Sme2.5_00521.1_g00012.1, Sme2.5_03983.1_g00004.1, Sme2.5_05240.1_g00006.1, Sme2.5_01011.1_g00011.1, Sme2.5_02989.1_g00001.1, Sme2.5_03108.1_g00004.1, Sme2.5_15700.1_g00001.1,
Sme2.5_05456.1_g00005.1, Sme2.5_11022.1_g00004.1, Sme2.5_30505.1_g00001.1, Sme2.5_22029.1_g00001.1, Sme2.5_00817.1_g00003.1, Sme2.5_11320.1_g00001.1, Sme2.5_21913.1_g00001.1, Sme2.5_01206.1_g00001.1, Sme2.5_01718.1_g00007.1, Sme2.5_00243.1_g00003.1, Sme2.5_00755.1_g00005.1, Sme2.5_01408.1_g00006.1, Sme2.5_03302.1_g00001.1, Sme2.5_11932.1_g00003.1, Sme2.5_00764.1_g00003.1, Sme2.5_00864.1_g00011.1, Sme2.5_18917.1_g00001.1, Sme2.5_24544.1_g00001.1, Sme2.5_21647.1_g00001.1, Sme2.5_11681.1_g00001.1, Sme2.5_08408.1_g00003.1, Sme2.5_00394.1_g00004.1, Sme2.5_00723.1_g00016.1, Sme2.5_15341.1_g00002.1, Sme2.5_03969.1_g00002.1,
Sme2.5_00733.1_g00006.1, Sme2.5_01033.1_g00008.1, Sme2.5_03250.1_g00003.1, Sme2.5_04477.1_g00002.1, Sme2.5_03671.1_g00001.1, Sme2.5_01371.1_g00009.1, Sme2.5_04183.1_g00001.1, Sme2.5_05360.1_g00002.1, Sme2.5_06608.1_g00002.1, Sme2.5_05417.1_g00004.1, Sme2.5_02376.1_g00005.1, Sme2.5_00825.1_g00005.1, Sme2.5_00959.1_g00002.1, Sme2.5_00464.1_g00013.1, Sme2.5_02902.1_g00001.1, Sme2.5_07050.1_g00001.1, Sme2.5_26265.1_g00001.1, Sme2.5_02719.1_g00005.1, Sme2.5_01547.1_g00007.1, Sme2.5_04749.1_g00005.1, Sme2.5_08943.1_g00004.1, Sme2.5_10149.1_g00002.1, Sme2.5_00047.1_g00018.1, Sme2.5_02793.1_g00002.1, Sme2.5_00967.1_g00018.1,
Sme2.5_01841.1_g00004.1, Sme2.5_03279.1_g00005.1, Sme2.5_16878.1_g00001.1, Sme2.5_09093.1_g00003.1, Sme2.5_14567.1_g00002.1, Sme2.5_01417.1_g00002.1, Sme2.5_01600.1_g00001.1, Sme2.5_20155.1_g00001.1, Sme2.5_02562.1_g00007.1, Sme2.5_09226.1_g00001.1, Sme2.5_02085.1_g00001.1, Sme2.5_01357.1_g00002.1, Sme2.5_06874.1_g00004.1, Sme2.5_05315.1_g00005.1, Sme2.5_02474.1_g00002.1, Sme2.5_00035.1_g00009.1, Sme2.5_01388.1_g00005.1, Sme2.5_09755.1_g00001.1, Sme2.5_00079.1_g00021.1, Sme2.5_01603.1_g00006.1, Sme2.5_02817.1_g00006.1, Sme2.5_16192.1_g00001.1, Sme2.5_02489.1_g00005.1, Sme2.5_09320.1_g00001.1, Sme2.5_12109.1_g00003.1,
Sme2.5_19547.1_g00001.1, Sme2.5_06179.1_g00001.1, Sme2.5_02267.1_g00008.1, Sme2.5_01681.1_g00015.1, Sme2.5_00810.1_g00016.1, Sme2.5_05829.1_g00006.1, Sme2.5_08793.1_g00003.1, Sme2.5_15333.1_g00001.1, Sme2.5_00989.1_g00003.1, Sme2.5_06169.1_g00002.1, Sme2.5_00030.1_g00021.1, Sme2.5_00942.1_g00006.1, Sme2.5_12293.1_g00004.1, Sme2.5_01178.1_g00008.1, Sme2.5_00254.1_g00014.1, Sme2.5_02394.1_g00002.1, Sme2.5_20349.1_g00001.1, Sme2.5_15558.1_g00001.1, Sme2.5_00810.1_g00010.1, Sme2.5_02517.1_g00009.1, Sme2.5_05379.1_g00006.1, Sme2.5_00172.1_g00006.1, Sme2.5_04089.1_g00006.1, Sme2.5_03955.1_g00006.1, Sme2.5_00361.1_g00009.1,
Sme2.5_10809.1_g00001.1, Sme2.5_12635.1_g00003.1, Sme2.5_10173.1_g00004.1, Sme2.5_01393.1_g00009.1, Sme2.5_00434.1_g00006.1, Sme2.5_02423.1_g00002.1, Sme2.5_12751.1_g00002.1, Sme2.5_09886.1_g00002.1, Sme2.5_03393.1_g00002.1, Sme2.5_03640.1_g00003.1, Sme2.5_17562.1_g00001.1, Sme2.5_11987.1_g00001.1, Sme2.5_13483.1_g00001.1, Sme2.5_01351.1_g00006.1, Sme2.5_02982.1_g00003.1, Sme2.5_10824.1_g00002.1, Sme2.5_14603.1_g00003.1, Sme2.5_02276.1_g00004.1, Sme2.5_00646.1_g00020.1, Sme2.5_12809.1_g00002.1, Sme2.5_00572.1_g00008.1, Sme2.5_11813.1_g00002.1, Sme2.5_00771.1_g00003.1, Sme2.5_00684.1_g00002.1, Sme2.5_03551.1_g00006.1,
Sme2.5_00044.1_g00025.1, Sme2.5_02505.1_g00003.1, Sme2.5_02949.1_g00001.1, Sme2.5_01447.1_g00009.1, Sme2.5_05638.1_g00002.1, Sme2.5_00414.1_g00004.1, Sme2.5_00026.1_g00024.1, Sme2.5_07055.1_g00009.1, Sme2.5_00376.1_g00016.1, Sme2.5_00563.1_g00012.1, Sme2.5_05881.1_g00005.1, Sme2.5_26167.1_g00001.1, Sme2.5_02811.1_g00009.1, Sme2.5_00577.1_g00011.1, Sme2.5_01192.1_g00001.1, Sme2.5_04799.1_g00001.1, Sme2.5_11475.1_g00002.1, Sme2.5_01628.1_g00001.1, Sme2.5_11736.1_g00002.1, Sme2.5_00714.1_g00003.1, Sme2.5_06937.1_g00004.1, Sme2.5_03681.1_g00016.1, Sme2.5_02030.1_g00010.1, Sme2.5_00398.1_g00023.1, Sme2.5_09048.1_g00003.1,
Sme2.5_05940.1_g00004.1, Sme2.5_02653.1_g00001.1, Sme2.5_11468.1_g00002.1, Sme2.5_22194.1_g00001.1, Sme2.5_10019.1_g00002.1, Sme2.5_23752.1_g00001.1, Sme2.5_01187.1_g00007.1, Sme2.5_12535.1_g00002.1, Sme2.5_09681.1_g00001.1, Sme2.5_05030.1_g00006.1, Sme2.5_03887.1_g00005.1, Sme2.5_05955.1_g00002.1, Sme2.5_01174.1_g00006.1, Sme2.5_00447.1_g00005.1, Sme2.5_02078.1_g00008.1, Sme2.5_01565.1_g00004.1, Sme2.5_00966.1_g00002.1, Sme2.5_01950.1_g00004.1, Sme2.5_02627.1_g00003.1, Sme2.5_00112.1_g00006.1, Sme2.5_00661.1_g00012.1, Sme2.5_03435.1_g00007.1, Sme2.5_01187.1_g00001.1, Sme2.5_06266.1_g00001.1, Sme2.5_16681.1_g00002.1,
Sme2.5_21157.1_g00001.1, Sme2.5_01636.1_g00006.1, Sme2.5_04208.1_g00001.1, Sme2.5_07941.1_g00003.1, Sme2.5_12343.1_g00002.1, Sme2.5_11479.1_g00002.1, Sme2.5_02199.1_g00008.1, Sme2.5_07922.1_g00001.1, Sme2.5_14956.1_g00001.1, Sme2.5_03049.1_g00008.1, Sme2.5_03018.1_g00002.1, Sme2.5_11040.1_g00002.1, Sme2.5_01937.1_g00005.1, Sme2.5_02620.1_g00003.1, Sme2.5_04911.1_g00003.1, Sme2.5_11855.1_g00002.1, Sme2.5_00245.1_g00026.1, Sme2.5_04778.1_g00003.1, Sme2.5_02296.1_g00004.1, Sme2.5_01872.1_g00008.1, Sme2.5_07488.1_g00003.1, Sme2.5_00736.1_g00005.1, Sme2.5_04772.1_g00003.1, Sme2.5_05356.1_g00005.1, Sme2.5_03018.1_g00008.1,
Sme2.5_01621.1_g00004.1, Sme2.5_04431.1_g00003.1, Sme2.5_08638.1_g00003.1, Sme2.5_03503.1_g00004.1, Sme2.5_00637.1_g00003.1, Sme2.5_01069.1_g00005.1, Sme2.5_00754.1_g00010.1, Sme2.5_07250.1_g00002.1, Sme2.5_03792.1_g00004.1, Sme2.5_04338.1_g00004.1, Sme2.5_00085.1_g00020.1, Sme2.5_09584.1_g00001.1, Sme2.5_00616.1_g00008.1, Sme2.5_00533.1_g00005.1, Sme2.5_02735.1_g00005.1, Sme2.5_10893.1_g00001.1, Sme2.5_00006.1_g00045.1, Sme2.5_10145.1_g00003.1, Sme2.5_01166.1_g00008.1, Sme2.5_15859.1_g00001.1, Sme2.5_02522.1_g00002.1, Sme2.5_04262.1_g00005.1, Sme2.5_09252.1_g00002.1, Sme2.5_00627.1_g00013.1, Sme2.5_06139.1_g00003.1,
Sme2.5_07106.1_g00001.1, Sme2.5_00245.1_g00031.1, Sme2.5_00599.1_g00004.1, Sme2.5_01385.1_g00012.1, Sme2.5_02290.1_g00001.1, Sme2.5_05092.1_g00004.1, Sme2.5_03996.1_g00001.1, Sme2.5_11481.1_g00001.1, Sme2.5_08944.1_g00002.1, Sme2.5_04714.1_g00006.1, Sme2.5_00162.1_g00009.1, Sme2.5_04165.1_g00001.1, Sme2.5_02084.1_g00011.1, Sme2.5_00075.1_g00021.1, Sme2.5_04550.1_g00004.1, Sme2.5_00918.1_g00005.1, Sme2.5_01766.1_g00003.1, Sme2.5_00523.1_g00003.1, Sme2.5_10393.1_g00003.1, Sme2.5_13776.1_g00001.1, Sme2.5_00531.1_g00006.1, Sme2.5_08920.1_g00004.1, Sme2.5_06068.1_g00002.1, Sme2.5_01340.1_g00009.1, Sme2.5_16353.1_g00002.1,
Sme2.5_02746.1_g00002.1, Sme2.5_01811.1_g00016.1, Sme2.5_00166.1_g00017.1, Sme2.5_04029.1_g00006.1, Sme2.5_03270.1_g00005.1, Sme2.5_02244.1_g00008.1, Sme2.5_30549.1_g00001.1, Sme2.5_02440.1_g00004.1, Sme2.5_05254.1_g00005.1, Sme2.5_02153.1_g00011.1, Sme2.5_03613.1_g00005.1, Sme2.5_04295.1_g00012.1, Sme2.5_07084.1_g00005.1, Sme2.5_05326.1_g00002.1, Sme2.5_01613.1_g00001.1, Sme2.5_06656.1_g00005.1, Sme2.5_00789.1_g00020.1, Sme2.5_00918.1_g00008.1, Sme2.5_04200.1_g00005.1, Sme2.5_00113.1_g00017.1, Sme2.5_03158.1_g00004.1, Sme2.5_01490.1_g00007.1, Sme2.5_10987.1_g00003.1, Sme2.5_27596.1_g00001.1, Sme2.5_07055.1_g00008.1,
Sme2.5_01712.1_g00007.1, Sme2.5_24171.1_g00001.1, Sme2.5_01358.1_g00010.1, Sme2.5_02355.1_g00008.1, Sme2.5_00544.1_g00003.1, Sme2.5_00332.1_g00009.1

Regulon: Sme2.5_01223.1_g00007.1 targets
